Glycogen metabolism in Mastacembelus armatus

Class: Glycan biosynthesis. Proteins placed by automatic annotation (unreviewed entries).

Other members. Genes: ENSMAMG00000008891.2 (A0A3Q3LIY0), ENSMAMG00000010544.2 (A0A3Q3LNJ1), ENSMAMG00000010670.2 (A0A3Q3LNQ6)
